Porphyrin and chlorophyll metabolism in Halobacterium sp. DL1
Subsystem of KBase model GCF_000230955.2, a genome-scale metabolic model of Halobacterium sp. DL1. It holds 24 reactions and 13 genes.
The model file names no subsystems; reactions are grouped by the subsystem or pathway that their identifiers have in BiGG, VMH, KEGG or MetaCyc, so a group may be only a fragment of its pathway.

- ATP + H+ + Cob(I)yrinate diamide <=> Triphosphate + Adenosyl cobyrinate diamide in the cytosol. ATP:cob(I)yrinic acid-a,c-diamide Cobeta-adenosyltransferase (EC 2.5.1.17), encoded by HALDL1_RS03315.
- ATP + H+ + Cobinamide <=> Triphosphate + Adenosyl cobinamide in the cytosol. ATP:cobinamide Cobeta-adenosyltransferase (EC 2.5.1.17), encoded by HALDL1_RS03315.
- 1-Aminopropan-2-ol + Adenosylcobyric acid <=> H2O + Adenosyl cobinamide in the cytosol. adenosylcobinamide amidohydrolase (EC 3.5.1.90), encoded by HALDL1_RS03345.
- ATP + 1-Aminopropan-2-ol + Adenosylcobyric acid <=> ADP + Phosphate + H+ + Adenosyl cobinamide in the cytosol. adenosylcobyric acid:(R)-1-aminopropan-2-ol ligase (ADP-forming) (EC 6.3.1.10), encoded by cbiB [HALDL1_RS03325].
- ATP + Adenosyl cobinamide => ADP + H+ + Adenosyl cobinamide phosphate in the cytosol. Adenosyl cobinamide kinase (EC 2.7.1.156), no gene assigned.
- ATP + (R)-1-Aminopropan-2-yl phosphate + Adenosylcobyric acid <=> ADP + Phosphate + H+ + Adenosyl cobinamide phosphate in the cytosol. adenosylcobyric acid:(R)-1-aminopropan-2-yl phosphate ligase (EC 6.3.1.10), encoded by cbiB [HALDL1_RS03325].
- GTP + Adenosyl cobinamide phosphate => PPi + H+ + Adenosylcobinamide-GDP in the cytosol. Adenosyl cobinamide phosphate guanyltransferase (EC 2.7.7.62), no gene assigned.
- alpha-Ribazole + Adenosylcobinamide-GDP <=> H+ + GMP + Calomide in the cytosol. Adenosylcobalamin 5'-phosphate synthase (EC 2.7.8.26), encoded by cobS [HALDL1_RS03330].
- 2 5-Aminolevulinate => 2 H2O + H+ + Porphobilinogen in the cytosol. 5-aminolevulinate hydro-lyase (adding 5-aminolevulinate and cyclizing; porphobilinogen-forming) (EC 4.2.1.24), encoded by hemB [HALDL1_RS14285].
- H2O + 4 Porphobilinogen => 4 NH3 + Hydroxymethylbilane in the cytosol. porphobilinogen:(4-[2-carboxyethyl]-3-[carboxymethyl]pyrrol-2-yl)methyltransferase (hydrolysing) (EC 2.5.1.61, 4.3.1.8), encoded by hemC [HALDL1_RS14320].
- Hydroxymethylbilane <=> H2O + UroporphyrinogenIII in the cytosol. Hydroxymethylbilane hydro-lyase(cyclizing) (EC 4.2.1.75), encoded by HALDL1_RS14330.
- 4 H+ + UroporphyrinogenIII => 4 CO2 + CoproporphyrinogenIII in the cytosol. Uroporphyrinogen-III carboxy-lyase (EC 4.1.1.37), no gene assigned.
- H+ + L-Threonine phosphate => CO2 + (R)-1-Aminopropan-2-yl phosphate in the cytosol. L-threonine-O-3-phosphate carboxy-lyase (EC 4.1.1.81), encoded by cobD [HALDL1_RS03340].
- 5-Aminolevulinate <=> L-Glutamate1-semialdehyde in the cytosol. (S)-4-Amino-5-oxopentanoate 4,5-aminomutase (EC 5.4.3.8), encoded by HALDL1_RS14310.
- NADPH + H+ + L-Glutamyl-tRNA-Glu <=> NADP + L-Glutamate1-semialdehyde + tRNA-Glu in the cytosol. L-glutamate-semialdehyde: NADP+ oxidoreductase(L-glutamyl-tRNA(Glu)-forming) (EC 1.2.1.70), encoded by hemA [HALDL1_RS11915].
- ATP + L-Glutamate + tRNA-Glu => PPi + AMP + H+ + L-Glutamyl-tRNA-Glu in the cytosol. L-Glutamate:tRNA(Glu) ligase (AMP-forming) (EC 6.1.1.17, 6.1.1.24), encoded by HALDL1_RS09830.
- Nicotinate ribonucleotide + Dimethylbenzimidazole <=> H+ + Niacin + alpha-Ribazole 5'-phosphate in the cytosol. Nicotinate-nucleotide:dimethylbenzimidazole phospho-D-ribosyltransferase (EC 2.4.2.21), encoded by HALDL1_RS02875.
- H2O + alpha-Ribazole 5'-phosphate => Phosphate + alpha-Ribazole in the cytosol. alpha-ribazole 5-phosphate phosphatase (EC 3.1.3.73), no gene assigned.
- 3 O2 + 2 ProtoporphyrinogenIX => 6 H2O + 2 Protoporphyrin in the cytosol. Protoporphyrinogen-IX:oxygen oxidoreductase (EC 1.3.3.4), no gene assigned.
- Protoporphyrin + Fe2+ => Heme + 2 H+ in the cytosol. protoheme ferro-lyase (protoporphyrin-forming) (EC 4.99.1.1), no gene assigned.
- H2O + Heme + Farnesyldiphosphate <=> PPi + H+ + hemeO in the cytosol. protoheme IX farnesyltransferase (EC 2.5.1.-), encoded by cyoE [HALDL1_RS05740].
- 2 H2O + 4 fe3 => O2 + 4 H+ + 4 Fe2+ in the cytosol. Fe(II):oxygen oxidoreductase (EC 1.16.3.1), no gene assigned.
- Sirohydrochlorin + Fe2+ => 2 H+ + Siroheme in the cytosol. S-Adenosyl-L-methionine:uroporphyrin-III C-methyltransferase (EC 4.99.1.4), no gene assigned.
- NAD + Precorrin 2 => NADH + 2 H+ + Sirohydrochlorin in the cytosol. S-Adenosyl-L-methionine:uroporphyrin-III C-methyltransferase (EC 1.3.1.76), no gene assigned.

Genes: cbiB, hemC, HALDL1_RS14330, HALDL1_RS03315, HALDL1_RS09830, hemB, cobD, HALDL1_RS14310, cyoE, cobS, HALDL1_RS03345, HALDL1_RS02875, hemA